Galactose metabolism in Micrurus fulvius

Class: Carbohydrate metabolism. Proteins placed by automatic annotation (unreviewed entries).

Member: aldose 1-epimerase (EC 5.1.3.3). Genes: U3F9B7
  alpha-D-glucose = beta-D-glucose [RHEA:10264]
  alpha-D-galactose = beta-D-galactose [RHEA:28675]
